Organism: Luteibacter anthropi. Proteins placed by automatic annotation (unreviewed entries).

Sub-pathway: D-ribose 5-phosphate from D-ribulose 5-phosphate (non-oxidative stage)
Step 1 of 1: ribose-5-phosphate isomerase (EC 5.3.1.6). Genes: rpiA (HBF25_20260, A0A7X5UDY9)
  aldehydo-D-ribose 5-phosphate = D-ribulose 5-phosphate [RHEA:14657]

Sub-pathway: D-glyceraldehyde 3-phosphate and beta-D-fructose 6-phosphate from D-ribose 5-phosphate and D-xylulose 5-phosphate (non-oxidative stage)
Step 2 of 3: transaldolase (EC 2.2.1.2). Genes: tal (HBF25_17540, A0A7X5UCY6)
  D-sedoheptulose 7-phosphate + D-glyceraldehyde 3-phosphate = D-erythrose 4-phosphate + beta-D-fructose 6-phosphate [RHEA:17053]

Sub-pathway: D-ribulose 5-phosphate from D-glucose 6-phosphate (oxidative stage)
Step 1 of 3: glucose-6-phosphate dehydrogenase (NADP(+)) (EC 1.1.1.49); glucose-6-phosphate dehydrogenase [NAD(P)(+)] (EC 1.1.1.363). Genes: zwf (HBF25_01465, A0A7X5U773), zwf (HBF25_21800, A0A7X5UEI5), zwf (HBF25_10115, A0A7X5ZIF9)
  D-glucose 6-phosphate + NADP(+) = 6-phospho-D-glucono-1,5-lactone + NADPH + H(+) [RHEA:15841]
Step 2 of 3: 6-phosphogluconolactonase (EC 3.1.1.31). Genes: pgl (HBF25_01470, A0A7X5U6Z3)
  6-phospho-D-glucono-1,5-lactone + H2O = 6-phospho-D-gluconate + H(+) [RHEA:12556]
Step 3 of 3: phosphogluconate dehydrogenase (NADP(+)-dependent, decarboxylating) (EC 1.1.1.44). Genes: gndA (HBF25_05255, A0A7X5U8I0)
  6-phospho-D-gluconate + NADP(+) = D-ribulose 5-phosphate + CO2 + NADPH [RHEA:10116]

Not placed at a step:
Other members. Genes: gnd (HBF25_14575, A0A7X5UC51)

Pathway: pentose phosphate pathway (carbohydrate degradation) in Luteibacter anthropi.
